A KEGG organism pathway
Organism: Anoplophora glabripennis (Asian longhorned beetle) (Eukaryotes > Animals > Insects > Coleoptera)
Derived from the reference map by orthology, which does not show that the pathway is active here.

## Reaction sequence 1
1. D-Mannose => D-Mannose 6-phosphate. ATP + D-Mannose <=> ADP + D-Mannose 6-phosphate (R01326, EC 2.7.1.1). Catalysed by hexokinase: 108909796, 108916327.
2. D-Mannose 6-phosphate <=> D-Mannose 1-phosphate (R01818, EC 5.4.2.8). Catalysed by phosphomannomutase: 108907275.
3. D-Mannose 1-phosphate => GDP-mannose. GTP + D-Mannose 1-phosphate <=> Diphosphate + GDP-mannose (R00885, EC 2.7.7.13). Catalysed by mannose-1-phosphate guanylyltransferase: Gmppa (108905111), 108906806, 108907758, 111691615.

## Reaction sequence 2
1. GDP-mannose => GDP-4-dehydro-6-deoxy-D-mannose. GDP-mannose <=> GDP-4-dehydro-6-deoxy-D-mannose + H2O (R00888, EC 4.2.1.47). Catalysed by GDPmannose 4,6-dehydratase: Gmd (108909866).
2. GDP-4-dehydro-6-deoxy-D-mannose => GDP-L-fucose. GDP-L-fucose + NADP+ <=> GDP-4-dehydro-6-deoxy-D-mannose + NADPH + H+ (R05692, EC 1.1.1.271). Catalysed by GDP-L-fucose synthase: Gmer (108906988).

## Further reactions
- D-Fructose 6-phosphate <=> D-Mannose 6-phosphate. D-Mannose 6-phosphate <=> D-Fructose 6-phosphate (R00772, EC 5.3.1.8). Catalysed by mannose-6-phosphate isomerase: Mpi (108908630).
- D-Fructose => D-Fructose 6-phosphate. ATP + D-Fructose <=> ADP + D-Fructose 6-phosphate (R00760, EC 2.7.1.1). Catalysed by hexokinase: 108909796, 108916327.
- D-Fructose 6-phosphate => D-Fructose 1,6-bisphosphate. ATP + D-Fructose 6-phosphate <=> ADP + D-Fructose 1,6-bisphosphate (R00756, EC 2.7.1.11). Catalysed by 6-phosphofructokinase 1: 108907663.
- D-Fructose 1,6-bisphosphate => D-Fructose 6-phosphate. D-Fructose 1,6-bisphosphate + H2O <=> D-Fructose 6-phosphate + Orthophosphate (R00762, EC 3.1.3.11). Catalysed by fructose-1,6-bisphosphatase I: 108911569.
- D-Fructose 1,6-bisphosphate <=> D-Glyceraldehyde 3-phosphate. D-Fructose 1,6-bisphosphate <=> Glycerone phosphate + D-Glyceraldehyde 3-phosphate (R01068, EC 4.1.2.13). Catalysed by fructose-bisphosphate aldolase, class I: 108903336.
- D-Glyceraldehyde 3-phosphate <=> Glycerone phosphate (R01015, EC 5.3.1.1). Catalysed by triosephosphate isomerase (TIM): Tpi (108911657).
- beta-D-Fructose 2,6-bisphosphate => D-Fructose 6-phosphate. beta-D-Fructose 2,6-bisphosphate + H2O <=> D-Fructose 6-phosphate + Orthophosphate (R00763, EC 3.1.3.46). Catalysed by 6-phosphofructo-2-kinase / fructose-2,6-biphosphatase 3: 108903980; 6-phosphofructo-2-kinase / fructose-2,6-biphosphatase 2: Pfrx (108905020).
- D-Fructose 1-phosphate <=> Glycerone phosphate + D-Glyceraldehyde (R02568, EC 4.1.2.13). Catalysed by fructose-bisphosphate aldolase, class I: 108903336.
- beta-D-Fructose 2,6-bisphosphate => beta-D-Fructose 6-phosphate. beta-D-Fructose 2,6-bisphosphate + H2O <=> beta-D-Fructose 6-phosphate + Orthophosphate (R02731, EC 3.1.3.46). Catalysed by 6-phosphofructo-2-kinase / fructose-2,6-biphosphatase 3: 108903980.
- D-Sorbitol <=> D-Fructose. D-Sorbitol + NAD+ <=> D-Fructose + NADH + H+ (R00875, EC 1.1.1.14). Catalysed by L-iditol 2-dehydrogenase: 108904447.
- D-Sorbitol <=> alpha-D-Glucose. D-Sorbitol + NADP+ <=> alpha-D-Glucose + NADPH + H+ (R01787, EC 1.1.1.21). Catalysed by aldehyde reductase: 108903570, 108903579, 108903590, 108903619, 108903791, 108903801, 108903987, 108904008, 108907773, 108909030.
- L-Fuconate => 2-Dehydro-3-deoxy-L-fuconate. L-Fuconate <=> 2-Dehydro-3-deoxy-L-fuconate + H2O (R03688, EC 4.2.1.68). Catalysed by L-fuconate dehydratase: 108911356.

This pathway is Fructose and mannose metabolism - Anoplophora glabripennis (Asian longhorned beetle).
KEGG pathway agb00051
Class: Metabolism > Carbohydrate metabolism

## Modules complete in this genome
- GDP-L-Fuc biosynthesis, GDP-Man => GDP-L-Fuc (M01016)
- GDP-Man biosynthesis, Man => GDP-Man (M01015)
- GDP-Man biosynthesis, Fru-6P => GDP-Man (M01000)
